Pathway: Kaposi sarcoma-associated herpesvirus infection - Ovis canadensis (bighorn sheep)
KEGG pathway ocan05167
Organism: Ovis canadensis (bighorn sheep) (Eukaryotes > Animals > Mammals > Artiodactyla)
Projected from a reference pathway through KEGG orthologs, so not all of it need apply to this organism.
Only part of this genome's gene assignments is listed here.
Class: Human Diseases > Infectious disease: viral

## Interactions and regulation (reference wiring, genes placed by orthology)
- Key: -> activation, -| inhibition, => induced expression, =| repressed expression, --- binding, -+- dissociation, ..> indirect effect, -/- lost interaction, ... state change.
- TLR3 -> TICAM1
- TICAM1 -> TRAF3
- TRAF3 -> TBK1
- TBK1 -> IRF3 (phosphorylation)
- IRF3 -> IRF3 (indirect effect)
- IRF3 -> CREBBP/EP300
- CREBBP/EP300 => 138432671 [IFNB]/138432675 [IFNB]/138434580 [IFNB]
- IRF3 -> CREBBP/EP300
- 138432671 [IFNB]/138432675 [IFNB]/138434580 [IFNB] -> IFNAR2
- IFNAR2 -> JAK1; TYK2
- JAK1 -> the complex of STAT2 + STAT1
- TYK2 -> the complex of STAT2 + STAT1
- FAS -> FADD
- FADD -> CASP8
- CASP8 -> BID
- BID -> BAX; BAK1
- MAPK13/MAPK11/MAPK12 --- MAPKAPK2
- MAPKAPK2 -| ZFP36 (phosphorylation)
- ZFP36 -> IL6; CSF2 (indirect effect)
- CASP9 -> CASP3
- MAPK13/MAPK11/MAPK12 -> MAPKAPK2 (phosphorylation)
- TNFRSF1A -> TRADD
- TRADD -> TRAF2
- TRAF2 -> CHUK/IKBKB/IKBKG
- CHUK/IKBKB/IKBKG phosphorylates NFKBIA
- NFKB1/RELA -+- NFKBIA
- TP53 => CDKN1A
- CDKN1A -| CDK4/CDK6
- CDK4/CDK6 phosphorylates RB1
- RB1 -+- E2F1/E2F2
- GNB1 group (GNB1, GNB2, GNB5, GNG5, GNG7, GNG10, GNG11, GNG14, GNG12, 138415196 [GNG5], 138432811 [GNG10]) -> PIK3CG/PIK3R6/PIK3R5; KRAS/NRAS
- KRAS/NRAS -> RAF1
- RAF1 -> MAP2K1/MAP2K2 (phosphorylation)
- MAP2K1/MAP2K2 -> MAPK1/MAPK3 (phosphorylation)
- MAPK1/MAPK3 -> HIF1A; FOS/JUN (phosphorylation)
- HIF1A => VEGFA
- FOS/JUN => VEGFA; ANGPT2
- MAPK8/MAPK9/MAPK10 -> NFKB1/RELA
- NFKB1/RELA => IL6; CXCL8
- SYK -> KRAS/NRAS; PIK3CD group (PIK3CD, PIK3CA, PIK3CB, PIK3R1, PIK3R2, PIK3R3); PLCG2
- PIK3CD group -> Phosphatidylinositol-3,4,5-trisphosphate
- Phosphatidylinositol-3,4,5-trisphosphate -> AKT3/AKT2/AKT1
- AKT3/AKT2/AKT1 -> MTOR (indirect effect)
- AKT3/AKT2/AKT1 -> CHUK/IKBKB/IKBKG (phosphorylation)
- NFKBIA -+- NFKB1/RELA
- PLCG2 -> D-myo-Inositol 1,4,5-trisphosphate; Diacylglycerol
- D-myo-Inositol 1,4,5-trisphosphate -> ITPR1/ITPR2
- ITPR1/ITPR2 -> Calcium cation
- Calcium cation -> CALML6 group (CALML6, CALM3, CALM2, CALML4, CALM1, 138417866 [CALM], 138930981 [CALM])
- CALML6 group --- PPP3CB group (PPP3CB, PPP3CC, PPP3CA, PPP3R2, PPP3R1)
- PPP3CB group -> NFATC1/NFATC3/NFATC4 (dephosphorylation)
- PLCG1 -> D-myo-Inositol 1,4,5-trisphosphate; Diacylglycerol
- MAP2K4/MAP2K7/138435546 [MAP2K4] -> MAPK8/MAPK9/MAPK10
- MAPK8/MAPK9/MAPK10 -> FOS/JUN (phosphorylation)
- IL6ST -> JAK2
- JAK2 -> STAT3
- GSK3B -| CTNNB1 (phosphorylation)
- CTNNB1 -> TCF7
- TCF7 => JUN; CREB1; MYC

## Genes
- PIK3C3 (138428449): phosphatidylinositol 3-kinase [K00914; EC 2.7.1.137]
- PIK3CD (138416502): phosphatidylinositol-4,5-bisphosphate 3-kinase catalytic subunit alpha/beta/delta [K00922; EC 2.7.1.153]
- PIK3CA (138423491): phosphatidylinositol-4,5-bisphosphate 3-kinase catalytic subunit alpha/beta/delta [K00922; EC 2.7.1.153]
- PIK3CB (138425832): phosphatidylinositol-4,5-bisphosphate 3-kinase catalytic subunit alpha/beta/delta [K00922; EC 2.7.1.153]
- PLCG1 (138417735): phosphatidylinositol phospholipase C, gamma-1 [K01116; EC 3.1.4.11]
- CDK4 (138437472): cyclin-dependent kinase 4 [K02089; EC 2.7.11.22]
- CDK6 (138439120): cyclin-dependent kinase 6 [K02091; EC 2.7.11.22]
- CTNNB1 (138424209): catenin beta 1 [K02105]
- BAX (138419063): apoptosis regulator BAX [K02159]
- CALML6 (138415838): calmodulin [K02183]
- 138417866: calmodulin [K02183]
- CALM3 (138418203): calmodulin [K02183]
- CALM2 (138436962): calmodulin [K02183]
- CALML4 (138443328): calmodulin [K02183]
- CALM1 (138443945): calmodulin [K02183]
- 138930981: calmodulin [K02183]
- CASP3 (138431063): caspase 3 [K02187; EC 3.4.22.56]
- FADD (138427215): FAS-associated death domain protein [K02373]
- NFKB1 (138442363): nuclear factor NF-kappa-B p105 subunit [K02580]
- TCF7 (138441292): transcription factor 7 [K02620]
- PIK3R1 (138421834): phosphoinositide-3-kinase regulatory subunit alpha/beta/delta [K02649]
- PIK3R2 (138440105): phosphoinositide-3-kinase regulatory subunit alpha/beta/delta [K02649]
- PIK3R3 (138440360): phosphoinositide-3-kinase regulatory subunit alpha/beta/delta [K02649]
- 138417555: ubiquitin-large subunit ribosomal protein L40e [K02927]
- UBA52 (138440680): ubiquitin-large subunit ribosomal protein L40e [K02927]
- GSK3B (138421119): glycogen synthase kinase 3 beta [K03083; EC 2.7.11.26]
- TNFRSF1A (138437883): tumor necrosis factor receptor superfamily member 1A [K03158]
- TRADD (138418609): tumor necrosis factor receptor type 1-associated DEATH domain protein [K03171]
- TRAF2 (138435304): TNF receptor-associated factor 2 [K03173; EC 2.3.2.27]
- TRAF3 (138423669): TNF receptor-associated factor 3 [K03174]
- CCR3 (138424254): C-C chemokine receptor type 3 [K04178]
- CCR5 (138424809): C-C chemokine receptor type 5 [K04180]
- CCR8 (138424667): C-C chemokine receptor type 8 [K04183]
- GNG14 (138440881): guanine nucleotide-binding protein G(I)/G(S)/G(O) subunit gamma-12 [K04347]
- GNG12 (138442650): guanine nucleotide-binding protein G(I)/G(S)/G(O) subunit gamma-12 [K04347]
- PPP3CB (138430154): serine/threonine-protein phosphatase 2B catalytic subunit [K04348; EC 3.1.3.16]
- PPP3CC (138433400): serine/threonine-protein phosphatase 2B catalytic subunit [K04348; EC 3.1.3.16]
- PPP3CA (138442368): serine/threonine-protein phosphatase 2B catalytic subunit [K04348; EC 3.1.3.16]
- RAF1 (138424298): RAF proto-oncogene serine/threonine-protein kinase [K04366; EC 2.7.11.1]
- MAP2K1 (138444295): mitogen-activated protein kinase kinase 1 [K04368; EC 2.7.12.2]
- MAP2K2 (138440265): mitogen-activated protein kinase kinase 2 [K04369; EC 2.7.12.2]
- MAPK1 (138422868): mitogen-activated protein kinase 1/3 [K04371; EC 2.7.11.24]
- MAPK3 (138428981): mitogen-activated protein kinase 1/3 [K04371; EC 2.7.11.24]
- MYC (138446185): Myc proto-oncogene protein [K04377]
- FOS (138443198): proto-oncogene protein c-fos [K04379]
- FAS (138427847): tumor necrosis factor receptor superfamily member 6 [K04390]
- CASP8 (138434119): caspase 8 [K04398; EC 3.4.22.61]
- CASP9 (138416571): caspase 9 [K04399; EC 3.4.22.62]
- 138435546: mitogen-activated protein kinase kinase 4 [K04430; EC 2.7.12.2]
- MAP2K4 (138447528): mitogen-activated protein kinase kinase 4 [K04430; EC 2.7.12.2]
- MAP2K7 (138440220): mitogen-activated protein kinase kinase 7 [K04431; EC 2.7.12.2]
- MAPK8 (138430308): mitogen-activated protein kinase 8/9/10 (c-Jun N-terminal kinase) [K04440; EC 2.7.11.24]
- MAPK9 (138440071): mitogen-activated protein kinase 8/9/10 (c-Jun N-terminal kinase) [K04440; EC 2.7.11.24]
- MAPK10 (138442181): mitogen-activated protein kinase 8/9/10 (c-Jun N-terminal kinase) [K04440; EC 2.7.11.24]
- MAPK13 (138425840): p38 MAP kinase [K04441; EC 2.7.11.24]
- MAPK11 (138436199): p38 MAP kinase [K04441; EC 2.7.11.24]
- MAPK12 (138436200): p38 MAP kinase [K04441; EC 2.7.11.24]
- MAPKAPK2 (138415969): mitogen-activated protein kinase-activated protein kinase 2 [K04443; EC 2.7.11.1]
- NFATC1 (138428491): nuclear factor of activated T-cells, cytoplasmic 1 [K04446]
- JAK2 (138433579): Janus kinase 2 [K04447; EC 2.7.10.2]
- JUN (138441758): transcription factor AP-1 [K04448]
- TP53 (138447469): tumor protein p53 [K04451]
- AKT3 (138416431): RAC serine/threonine-protein kinase [K04456; EC 2.7.11.1]
- AKT2 (138418135): RAC serine/threonine-protein kinase [K04456; EC 2.7.11.1]
- AKT1 (138423522): RAC serine/threonine-protein kinase [K04456; EC 2.7.11.1]
- CHUK (138427568): inhibitor of nuclear factor kappa-B kinase subunit alpha [K04467; EC 2.7.11.10]
- CREBBP (138429303): E1A/CREB-binding protein [K04498; EC 2.3.1.48]
- EP300 (138437944): E1A/CREB-binding protein [K04498; EC 2.3.1.48]
- GNB1 (138416534): guanine nucleotide-binding protein G(I)/G(S)/G(T) subunit beta-1 [K04536]
- GNB2 (138429017): guanine nucleotide-binding protein G(I)/G(S)/G(T) subunit beta-2 [K04537]
- GNB5 (138443678): guanine nucleotide-binding protein subunit beta-5 [K04539]
- 138415196: guanine nucleotide-binding protein G(I)/G(S)/G(O) subunit gamma-5 [K04542]
- GNG5 (138443653): guanine nucleotide-binding protein G(I)/G(S)/G(O) subunit gamma-5 [K04542]
- GNG7 (138441107): guanine nucleotide-binding protein G(I)/G(S)/G(O) subunit gamma-7 [K04543]
- 138432811: guanine nucleotide-binding protein G(I)/G(S)/G(O) subunit gamma-10 [K04545]
- GNG10 (138433215): guanine nucleotide-binding protein G(I)/G(S)/G(O) subunit gamma-10 [K04545]
- GNG11 (138438761): guanine nucleotide-binding protein G(I)/G(S)/G(O) subunit gamma-11 [K04546]
- STAT3 (138447597): signal transducer and activator of transcription 3 [K04692]
- BID (138437904): BH3 interacting domain death agonist [K04726]
- NFKBIA (138423145): NF-kappa-B inhibitor alpha [K04734]
- RELA (138427043): transcription factor p65 [K04735]
- ITPR1 (138424611): inositol 1,4,5-triphosphate receptor type 1 [K04958]
- ITPR2 (138437716): inositol 1,4,5-triphosphate receptor type 2 [K04959]
- IL6ST (138421990): interleukin 6 signal transducer [K05060]
- IFNAR2 (138418117): interferon receptor 2 [K05131]
- IFNGR1 (138444889): interferon gamma receptor 1 [K05132]
- TLR3 (138431084): toll-like receptor 3 [K05401]
- IL6 (138439207): interleukin 6 [K05405]
- TBK1 (138437440): TANK-binding kinase 1 [K05410; EC 2.7.11.10]
- IRF3 (138419084): interferon regulatory factor 3 [K05411]
- CD86 (138421522): CD86 antigen [K05413]
- 138432671: interferon beta-2-like [K05415]
- 138432675: interferon beta-2-like [K05415]
- 138434580: interferon beta-2 [K05415]
- CSF2 (138441744): granulocyte-macrophage colony-stimulating factor [K05427]
- VEGFA (138426009): vascular endothelial growth factor A [K05448]
- ANGPT2 (138430975): angiopoietin 2 [K05466]
- SRC (138417162): tyrosine-protein kinase Src [K05704; EC 2.7.10.2]
- TICAM1 (138441041): toll-like receptor adapter molecule 1 [K05842]
- LYN (138445770): tyrosine-protein kinase Lyn [K05854; EC 2.7.10.2]
- SYK (138433286): spleen tyrosine kinase [K05855; EC 2.7.10.2]
- PLCG2 (138419681): phosphatidylinositol phospholipase C, gamma-2 [K05859; EC 3.1.4.11]
- CREB1 (138434151): cyclic AMP-responsive element-binding protein 1 [K05870]
- PPP3R2 (138434517): serine/threonine-protein phosphatase 2B regulatory subunit [K06268]
- PPP3R1 (138436801): serine/threonine-protein phosphatase 2B regulatory subunit [K06268]
- 138440178: intercellular adhesion molecule 1 [K06490]
- RB1 (138446487): retinoblastoma-associated protein [K06618]
- CDKN1A (138425505): cyclin-dependent kinase inhibitor 1A [K06625]
- MTOR (138416056): serine/threonine-protein kinase mTOR [K07203; EC 2.7.11.1]
- IKBKB (138430744): inhibitor of nuclear factor kappa-B kinase subunit beta [K07209; EC 2.7.11.10]
- IKBKG (138930348): inhibitor of nuclear factor kappa-B kinase subunit gamma [K07210]
- KRAS (138437725): GTPase KRas [K07827]
- NRAS (138446533): GTPase NRas [K07828]
- HIF1A (138443791): hypoxia-inducible factor 1 alpha [K08268]
- BECN2 (138415821): beclin [K08334]
- BECN1 (138447613): beclin [K08334]
- ATG3 (138420083): ubiquitin-like-conjugating enzyme ATG3 [K08343]
- UBC (138422371): ubiquitin B/C [K08770]
- UBB (138447482): ubiquitin B/C [K08770]
- HCK (138417640): hemopoietic cell kinase [K08893; EC 2.7.10.2]
- E2F2 (138434399): transcription factor E2F2 [K09389]
- CXCL8 (138442165): interleukin 8 [K10030]
- JAK1 (138442403): Janus kinase 1 [K11217; EC 2.7.10.2]
- TYK2 (138440927): non-receptor tyrosine-protein kinase TYK2 [K11219; EC 2.7.10.2]
- STAT1 (138434050): signal transducer and activator of transcription 1 [K11220]
- STAT2 (138437509): signal transducer and activator of transcription 2 [K11221]
- PTGS2 (138415729): prostaglandin-endoperoxide synthase 2 [K11987; EC 1.14.99.1]
- BAK1 (138425733): Bcl-2 homologous antagonist/killer [K14021]
- ZFP36 (138418125): tristetraprolin [K15308]
- NFATC3 (138418629): nuclear factor of activated T-cells, cytoplasmic 3 [K17333]
- NFATC4 (138443372): nuclear factor of activated T-cells, cytoplasmic 4 [K17334]
- E2F1 (138417659): transcription factor E2F1 [K17454]
- ATG14 (138443748): beclin 1-associated autophagy-related key regulator [K17889]
- PIK3CG (138439268): phosphatidylinositol-4,5-bisphosphate 3-kinase catalytic subunit gamma [K21289; EC 2.7.1.153]
- PIK3R6 (138414972): phosphoinositide-3-kinase regulatory subunit 5/6 [K21290]
- PIK3R5 (138447508): phosphoinositide-3-kinase regulatory subunit 5/6 [K21290]
- 138420078: cell surface glycoprotein CD200 receptor [K21668]
